Histidine biosynthesis in Halopiger xanaduensis SH-6

Genome GCF_000217715.1 (Euryarchaeota); 10 of 11 orthologous groups present.

- PrsA, Phosphoribosylpyrophosphate synthetase (COG0462; EC 2.7.6.1): HALXA_RS02595 (WP_013878748.1, 287 aa)
  D-ribose 5-phosphate + ATP = 5-phospho-alpha-D-ribose 1-diphosphate + AMP + H(+)
- HisG, ATP phosphoribosyltransferase (COG0040; EC 2.4.2.17): HALXA_RS02810 (WP_013878788.1, 286 aa)
  1-(5-phospho-beta-D-ribosyl)-ATP + diphosphate = 5-phospho-alpha-D-ribose 1-diphosphate + ATP
- HisI2, Phosphoribosyl-ATP pyrophosphohydrolase (COG0140; EC 3.6.1.31): HALXA_RS13455 (WP_013880925.1, 94 aa)
  1-(5-phospho-beta-D-ribosyl)-ATP + H2O = 1-(5-phospho-beta-D-ribosyl)-5'-AMP + diphosphate + H(+)
- HisI1, Phosphoribosyl-AMP cyclohydrolase (COG0139; EC 3.5.4.19): HALXA_RS02560 (WP_013878741.1, 126 aa)
  1-(5-phospho-beta-D-ribosyl)-5'-AMP + H2O = 1-(5-phospho-beta-D-ribosyl)-5-[(5-phospho-beta-D-ribosylamino)methylideneamino]imidazole-4-carboxamide
- HisA, Phosphoribosylformimino-5-aminoimidazole carboxamide ribonucleotide (ProFAR) isomerase (COG0106; EC 5.3.1.16): HALXA_RS02700 (WP_013878768.1, 249 aa)
  1-(5-phospho-beta-D-ribosyl)-5-[(5-phospho-beta-D-ribosylamino)methylideneamino]imidazole-4-carboxamide = 5-[(5-phospho-1-deoxy-D-ribulos-1-ylimino)methylamino]-1-(5-phospho-beta-D-ribosyl)imidazole-4-carboxamide
- HisF, Imidazole glycerol-phosphate, synthase subunit (COG0107; EC 4.3.2.10): HALXA_RS12835 (WP_013880809.1, 271 aa)
  5-[(5-phospho-1-deoxy-D-ribulos-1-ylimino)methylamino]-1-(5-phospho-beta-D-ribosyl)imidazole-4-carboxamide + L-glutamine = D-erythro-1-(imidazol-4-yl)glycerol 3-phosphate + 5-amino-1-(5-phospho-beta-D-ribosyl)imidazole-4-carboxamide + L-glutamate + H(+)
- HisH, Imidazole glycerol-phosphate synthase, glutamine amidotransferase subunit (COG0118; EC 4.3.2.10): HALXA_RS06630 (WP_013879541.1, 220 aa)
  5-[(5-phospho-1-deoxy-D-ribulos-1-ylimino)methylamino]-1-(5-phospho-beta-D-ribosyl)imidazole-4-carboxamide + L-glutamine = D-erythro-1-(imidazol-4-yl)glycerol 3-phosphate + 5-amino-1-(5-phospho-beta-D-ribosyl)imidazole-4-carboxamide + L-glutamate + H(+)
- HisB2, Imidazole glycerol-phosphate dehydratase (COG0131; EC 4.2.1.19): HALXA_RS02390 (WP_013878707.1, 197 aa)
  D-erythro-1-(imidazol-4-yl)glycerol 3-phosphate = 3-(imidazol-4-yl)-2-oxopropyl phosphate + H2O
- HIS2, Histidinol phosphatase, PHP family (COG1387; EC 3.1.3.15): HALXA_RS10505 (WP_013880330.1, 260 aa), HALXA_RS16820 (WP_013881600.1, 583 aa)
  L-histidinol phosphate + H2O = L-histidinol + phosphate
- HisD, Histidinol dehydrogenase (COG0141; EC 1.1.1.23): HALXA_RS13245 (WP_013880890.1, 428 aa)
  L-histidinol + 2 NAD(+) + H2O = L-histidine + 2 NADH + 3 H(+)
Not found in this genome: HisB1/GmhB (COG0241)
